Type II secretion/Type IV pili in Auritidibacter NML130574

Genome GCF_003185725.2 (Actinomycetota); 1 of 27 orthologous groups present.

- GspO, Type II secretion system/type IV prepilin peptidase GspO/PulO/PilD (COG1989): DCC27_RS06395 (WP_110099623.1, 177 aa)
Not found in this genome: EpsS (COG6003), FimT (COG4970), GspC (COG3031), GspD (COG1450), GspE (COG2804), GspF (COG1459), GspL (COG4972), GspM (COG3166), GspN (COG6001), GspO (COG2165), GspS (COG6002), ComE (COG4796), PulJ (COG4795), PilO (COG3167), FimV (COG3170), PilA (COG4969), PilE (COG4968), PilF (COG3063), PilJ (COG6004), PilT (COG2805), PilV (COG4967), PilW (COG4966), PilX (COG4726), PilY1 (COG3419), PilX2 (COG6006), PilY2 (COG6005)
